Target: Nrg3
Organism: Rattus norvegicus (translated from human by orthology)
Identifier: A0A8I5Y1H8

Regulation collected from pathway and interaction resources:
Erbb4 acts on Nrg3 [CellCall, HPMR, HPRD, KEGG, PhosphoPoint; PMID 9275162]
A0A0G2JSI8 regulates transcription of Nrg3 [HTRIdb; PMID 20610535]
Foxp3 regulates transcription of Nrg3 [HTRIdb; PMID 20554955]